One subsystem of Roseitalea-porphyridii (paromita98/RECONSTRUCTION-OF-GENOME-SCALE-METABOLIC-MODEL), a genome-scale metabolic model of Roseitalea porphyridii: 5 reactions and 3 genes.

1. Carbon-dioxide:ammonia ligase (ADP-forming,carbamate-phosphorylating), EC 6.3.4.16, 2.7.2.5
   H2O + CO2 + NH3 + 2 ATP => Phosphate + 3 H+ + 2 ADP + Carbamoylphosphate  (cytosol)
   Genes: NZ_CP036532_1_1050653_1047240

2. Carbamoyl-phosphate:L-ornithine carbamoyltransferase, EC 2.1.3.3
   Carbamoylphosphate + Ornithine => Phosphate + H+ + Citrulline  (cytosol)

3. L-Citrulline:L-aspartate ligase (AMP-forming), EC 6.3.4.5
   ATP + Citrulline + L-Aspartate => PPi + 2 H+ + AMP + L-Argininosuccinate  (cytosol)
   Genes: NZ_CP036532_1_131456_132619

4. 2-(Nomega-L-arginino)succinate arginine-lyase (fumarate-forming), EC 4.3.2.1
   L-Argininosuccinate <=> Fumarate + L-Arginine  (cytosol)
   Genes: NZ_CP036532_1_81459_82835

5. L-Arginine amidinohydrolase, EC 3.5.3.1
   H2O + L-Arginine => Urea + Ornithine  (cytosol)

Genes: NZ_CP036532_1_1050653_1047240, NZ_CP036532_1_81459_82835, NZ_CP036532_1_131456_132619

Subsystem: urea cycle